# Arginine and proline metabolism - Pseudothermotoga thermarum
KEGG pathway tta00330
Organism: Pseudothermotoga thermarum (Prokaryotes > Bacteria > Thermotogota > Pseudothermotoga)
Genes are placed on KEGG's reference pathway by orthology. The organism may not use every step.
Only part of this genome's gene assignments is listed here.
Class: Metabolism > Amino acid metabolism

## Reactions
* Agmatine => Putrescine. Agmatine + H2O <=> Putrescine + Urea (R01157, EC 3.5.3.11). Catalysed by agmatinase: Theth_0534.
* L-Ornithine => Putrescine. L-Ornithine <=> Putrescine + CO2 (R00670, EC 4.1.1.17). Catalysed by ornithine decarboxylase: Theth_0266.
* L-erythro-4-Hydroxyglutamate => (4R)-4-Hydroxy-2-oxoglutarate. L-erythro-4-Hydroxyglutamate + 2-Oxoglutarate <=> (4R)-4-Hydroxy-2-oxoglutarate + L-Glutamate (R05052, EC 2.6.1.1). Catalysed by aspartate aminotransferase: Theth_1270.
